Organism: Wallemia ichthyophaga EXF-994. Proteins placed by automatic annotation (unreviewed entries).

Member: precorrin-2 dehydrogenase (EC 1.3.1.76). Genes: J056_001674 (R9ABX8)
  precorrin-2 + NAD(+) = sirohydrochlorin + NADH + 2 H(+) [RHEA:15613]
Other members. Genes: J056_001806 (R9AB81), J056_001434 (R9ACM6), J056_001279 (R9AD69), J056_000821 (R9ADQ3), J056_000735 (R9AED3), J056_000640 (R9AFE1), J056_004149 (R9AGN9), J056_004250 (R9AGV6), J056_003660 (R9AIE0), J056_002899 (R9ANV6), J056_000078 (R9ARR7), J056_002144 (R9AVD4)

Pathway: protein ubiquitination (protein modification) in Wallemia ichthyophaga EXF-994.
